Protein glycosylation in Rothia koreensis

Class: Protein modification. Proteins placed by automatic annotation (unreviewed entries).

Other members. Genes: GMA10_06995 (A0A7K1LIE9)
